Organism: Pseudonocardia cypriaca. Proteins placed by automatic annotation (unreviewed entries).

Member: 3-carboxyethylcatechol 2,3-dioxygenase (EC 1.13.11.16). Genes: mhpB (FB388_4228, A0A543FT55)
  3-(2,3-dihydroxyphenyl)propanoate + O2 = (2Z,4E)-2-hydroxy-6-oxonona-2,4-dienedioate + H(+) [RHEA:23840]
  (2E)-3-(2,3-dihydroxyphenyl)prop-2-enoate + O2 = (2Z,4E,7E)-2-hydroxy-6-oxonona-2,4,7-trienedioate + H(+) [RHEA:25054]

Pathway: 3-phenylpropanoate degradation (aromatic compound metabolism) in Pseudonocardia cypriaca.
